EMBL GEMs Sinorhizobium medicae WSM419: Fructose and mannose metabolism
Organism: Sinorhizobium medicae WSM419
3 reactions and 4 genes.
The model file names no subsystems; reactions are grouped by the subsystem or pathway that their identifiers have in BiGG, VMH, KEGG or MetaCyc, so a group may be only a fragment of its pathway.

1. D Fructose 1 phosphate D glyceraldehyde 3 phosphate lyase, EC 4.1.2.13
   D-Fructose 1-phosphate <-> Dihydroxyacetone phosphate + D-Glyceraldehyde  (cytosol)
   Genes: YP_001312356.1 or YP_001313413.1

2. Mannose 1 phosphate guanylyltransferase, EC 2.7.7.13
   GTP + H+ + D-Mannose 1-phosphate -> GDP-D-mannose + Diphosphate  (cytosol)
   Genes: YP_001328903.1

3. D sorbitol dehydrogenase  D fructose producing, EC 1.1.1.15
   NAD+ + D-Sorbitol -> D-Fructose + H+ + NADH  (cytosol)
   Genes: YP_001326539.1